Entner-Doudoroff pathway in Acinetobacter baumannii AB0057

Class: Carbohydrate metabolism. Proteins placed by automatic annotation (unreviewed entries).

Member: phosphogluconate dehydratase (EC 4.2.1.12). Genes: edd (AB57_0587, A0A7U4DFH3)
  6-phospho-D-gluconate = 2-dehydro-3-deoxy-6-phospho-D-gluconate + H2O [RHEA:17277]
